RNA biosynthesis > RNA polymerase I-dependent transcription
Triticum aestivum, MapMan bin assignment (PLAZA 5.0)

Identifier: 15.2
Parent bin: RNA biosynthesis
Child terms with annotated genes: RNA biosynthesis > RNA polymerase I-dependent transcription > basal transcription factor (TFIa/RRN3) (7); RNA biosynthesis > RNA polymerase I-dependent transcription > transcription initiation factor (BRP1) (2); RNA biosynthesis > RNA polymerase I-dependent transcription > transcription initiation factor (CCG/MEE12) (7); RNA biosynthesis > RNA polymerase I-dependent transcription > CCG-interacting transcriptional regulator (CBP) (3); RNA biosynthesis > RNA polymerase I-dependent transcription > TFIf basal transcription factor heterodimer (6); RNA biosynthesis > RNA polymerase I-dependent transcription > transcription termination factor (TTF1) (4)

RNA biosynthesis > RNA polymerase I-dependent transcription > basal transcription factor (TFIa/RRN3) (7):
LOC123144290, LOC123156457, LOC123136804, LOC123148863, LOC123163919, LOC123127205, LOC123091408

RNA biosynthesis > RNA polymerase I-dependent transcription > transcription initiation factor (BRP1) (2):
LOC123084951 LOC123098395

RNA biosynthesis > RNA polymerase I-dependent transcription > transcription initiation factor (CCG/MEE12) (7):
- LOC123128970 (TATA box-binding protein-associated factor RNA polymerase I subunit B)
- LOC123133294 (TATA box-binding protein-associated factor RNA polymerase I subunit B)
- LOC123040362 (TATA box-binding protein-associated factor RNA polymerase I subunit B-like)
- LOC123181717 (TATA box-binding protein-associated factor RNA polymerase I subunit B)
- LOC123143126 (TATA box-binding protein-associated factor RNA polymerase I subunit B)
- LOC123052651 (TATA box-binding protein-associated factor RNA polymerase I subunit B)
- LOC123130052 (TATA box-binding protein-associated factor RNA polymerase I subunit B)

RNA biosynthesis > RNA polymerase I-dependent transcription > CCG-interacting transcriptional regulator (CBP) (3):
- LOC123113429 (CCG-binding protein 1)
- LOC123122943 (CCG-binding protein 1)
- LOC123105137 (CCG-binding protein 1)

RNA biosynthesis > RNA polymerase I-dependent transcription > TFIf basal transcription factor heterodimer (6):
- LOC123097274 (DNA-directed RNA polymerase I subunit rpa49)
- LOC123086023 (DNA-directed RNA polymerase I subunit rpa49)
- LOC123069589 (mediator-associated protein 2)
- LOC123078072 (mediator-associated protein 2)
- LOC123092055 (DNA-directed RNA polymerase I subunit rpa49)
- LOC123061003 (mediator-associated protein 2)

RNA biosynthesis > RNA polymerase I-dependent transcription > transcription termination factor (TTF1) (4):
- LOC123164265 (uncharacterized LOC123164265)
- LOC123156807 (uncharacterized LOC123156807)
- TraesCS5A03G0421200
- LOC123150393 (eukaryotic translation initiation factor 5B-like)
